EMBL GEMs Arsenicibacter rosenii SM 1: Valine, leucine and isoleucine degradation
Organism: Arsenicibacter rosenii SM 1
5 reactions and 3 genes.
The model file names no subsystems; reactions are grouped by the subsystem or pathway that their identifiers have in BiGG, VMH, KEGG or MetaCyc, so a group may be only a fragment of its pathway.

1. 3-hydroxyacyl-CoA dehydratase (3-hydroxyisobutyryl-CoA) (mitochondria), EC 4.2.1.17
   H2O + 2-Methylprop-2-enoyl-CoA -> (S)-3-Hydroxyisobutyryl-CoA  (cytosol)

2. 2 Methylprop 2 enoyl CoA  2 Methylbut 2 enoyl CoA, EC 4.2.1.17
   H2O + Trans-2-Methylbut-2-enoyl-CoA <-> (S)-3-Hydroxy-2-methylbutyryl-CoA  (cytosol)
   Genes: WP_071503482.1

3. 3 hydroxyacyl CoA dehydrogenase  2 Methylacetoacetyl CoA, EC 1.1.1.35
   NAD+ + (S)-3-Hydroxy-2-methylbutyryl-CoA <-> H+ + NADH + 2-Methyl-3-acetoacetyl-CoA  (cytosol)
   Genes: WP_071505877.1

4. 2-Methylacetyl-CoA thiolase, EC 2.3.1.9
   CoA + 2-Methyl-3-acetoacetyl-CoA -> Acetyl-CoA + Propanoyl-CoA  (cytosol)
   Genes: WP_071505968.1

5. 2-oxoisovalerate dehydrogenase (acylating; 3-methyl-2-oxopentanoate), EC 1.2.1.25
   (S)-3-Methyl-2-oxopentanoate + CoA + NAD+ -> CO2 + NADH + 2-Methylbutanoyl-CoA  (cytosol)